EMBL GEMs Mycobacterium hiberniae ATCC 49874, a genome-scale metabolic model of Mycobacterium hiberniae ATCC 49874: subsystems with one or two reactions
The model file names no subsystems; reactions are grouped by the subsystem or pathway that their identifiers have in BiGG, VMH, KEGG or MetaCyc, so a group may be only a fragment of its pathway.

PHAs Metabolism
- (R)-3-Hydroxydecanoyl-[acyl-carrier protein] + Coenzyme A <=> Acyl carrier protein + (R)-Hydroxydecanoyl-CoA in the cytosol. 3 Hydroxyacyl ACPCoA Transacylase, no gene assigned.
- 3-Oxodecanoyl-CoA + H+ + Nicotinamide adenine dinucleotide phosphate - reduced <=> Nicotinamide adenine dinucleotide phosphate + (R)-Hydroxydecanoyl-CoA in the cytosol. 3R  3 Hydroxyacyl CoANADP oxidoreductase (EC 1.1.1.36), encoded by WP_085134150.1.

Benzoate degradation
- Coenzyme A + 3-Oxoadipyl-CoA => Acetyl-CoA + Succinyl-CoA in the cytosol. 3-oxoadipyl-CoA thiolase (EC 2.3.1.174), encoded by WP_085134008.1 or WP_085135468.1 or WP_085136932.1.

Urea cycle and metabolism of amino groups
- 4-Aminobutanal + H2O + Nicotinamide adenine dinucleotide phosphate => 4-Aminobutanoate + 2 H+ + Nicotinamide adenine dinucleotide phosphate - reduced in the cytosol. 4-Aminobutyraldehyde:NAD+ oxidoreductase (EC 1.2.1.3), encoded by WP_085136487.1.

Aminosugars metabolism
- N-Acetyl-D-glucosamine 6-phosphate <=> N-Acetyl-D-glucosamine 1-phosphate in the cytosol. Phosphoacetylglucosamine mutase (EC 5.4.2.3), encoded by WP_085135206.1.

Carbohydrate Metabolism
- (S)-2-Acetolactate + H+ => CO2 + R Acetoin in the cytosol. Acetolactate decarboxylase (EC 4.1.1.5), encoded by WP_085135323.1.

Butanoate metabolism
- Nicotinamide adenine dinucleotide phosphate + R Acetoin => H+ + Nicotinamide adenine dinucleotide phosphate - reduced + Diacetyl in the cytosol. Acetoin dehydrogenase, encoded by WP_085136027.1.
- CO2 + H2O <=> H+ + Bicarbonate in the cytosol. HCO3 equilibration reaction (EC 4.2.1.1), encoded by WP_085133748.1 or WP_085134040.1 or WP_085136636.1 (can also be spontaneous).

Purine synthesis
- Adenosine + GTP => AMP + GDP + H+ in the cytosol. Adenosine kinase, encoded by WP_085133889.1.
- Adenosine + DGTP => AMP + DGDP + H+ in the cytosol. Adenosine kinase, encoded by WP_085133889.1.

Transport of unknown mechanism
- Acetamide [extracellular space] <=> Acetamide [cytosol]. Acetamide transport, extracellular, no gene assigned.

Thiamine metabolism
- 5-amino-1-(5-phospho-D-ribosyl)imidazole + 2 H+ => 4-Amino-5-hydroxymethyl-2-methylpyrimidine + Glycolaldehyde + Phosphate in the cytosol. 4 amino 5 hydroxymethyl 2 methylpyrimidine synthetase, encoded by WP_085136733.1.

IMP Biosynthesis
- 5-amino-1-(5-phospho-D-ribosyl)imidazole + CO2 <=> 5-amino-1-(5-phospho-D-ribosyl)imidazole-4-carboxylate + H+ in the cytosol. Phosphoribosylaminoimidazole carboxylase (EC 4.1.1.21), encoded by (WP_085134285.1 and WP_085134304.1) or (WP_085134303.1 and WP_085134304.1).

Murein Recycling
- D-Alanyl-D-alanine + H2O => 2 D-Alanine in the cytosol. D-alanine-D-alanine dipeptidase (EC 3.4.13.22), encoded by WP_085135120.1 or WP_085135280.1.

Ubiquinone Biosynthesis
- 2-Demethylmenaquinone 8 + S-Adenosyl-L-methionine + H+ => S-Adenosyl-L-homocysteine + Menaquinol 8 in the cytosol. S-adenosylmethione:2-demthylmenaquinone methyltransferase (menaquinone 8), encoded by WP_085136632.1.

Glycine, serine and threonine metabolism
- Betaine aldehyde + H2O + Nicotinamide adenine dinucleotide => Glycine betaine + 2 H+ + Nicotinamide adenine dinucleotide - reduced in the cytosol. Betaine-aldehyde dehydrogenase (EC 1.2.1.8), encoded by WP_085136650.1.
- Glycine + H+ + Lipoylprotein => CO2 + S Aminomethyldihydrolipoylprotein in the cytosol. Glycine-cleavage complex (EC 1.4.4.2), encoded by WP_085136828.1.

Alternate Carbon and Nitrogen source, Amines and Polyamines Metabolism
- H2O + Choline sulfate => Choline + H+ + Sulfate in the cytosol. CHOLINE-SULFATASE-RXN (EC 3.1.6.6), encoded by WP_085137390.1.

Pyrimidine metabolism
- CTP + H+ + H2O => Ammonium + UTP in the cytosol. DCTP deaminase (EC 3.5.4.13), encoded by WP_085136393.1.
- H2O + UTP => H+ + Phosphate + UDP in the cytosol. Nucleoside-triphosphatase (UTP) (EC 3.6.1.5), encoded by WP_085133939.1.

Folate biosynthesis
- Dihydroneopterin => Glycolaldehyde + 2 Amino 4 hydroxy 6 hydroxymethyl 7 8 dihydropteridine in the cytosol. Dihydroneopterin aldolase, no gene assigned.

UTP/CTP de novo Synthesis
- (S)-Dihydroorotate + Menaquinone 6 <=> Orotate + Menaquinol 6 in the cytosol. DHORD3 (EC 1.3.3.1), encoded by WP_085135656.1.

Riboflavin metabolism
- GTP + 3 H2O => Formate + 2 H+ + Diphosphate + 2 5 Diamino 6 hydroxy 4 5 phosphoribosylamino pyrimidine in the cytosol. GTP cyclohydrolase II, encoded by WP_085134643.1.
- H+ + H2O + 2 5 Diamino 6 hydroxy 4 5 phosphoribosylamino pyrimidine => 5-Amino-6-(5'-phosphoribosylamino)uracil + Ammonium in the cytosol. Diaminohydroxyphosphoribosylaminopyrimidine deaminase, encoded by WP_085134574.1.

Wood Ljungadhl Pathway
- CO2 + H+ + Ferredoxin (reduced form 4:2) => Formate + Ferredoxin (oxidized form 4:2) in the cytosol. Formate Dehydrogenase(Ferredoxin dependent), encoded by WP_085136914.1.
- H+ + 5,10-Methylenetetrahydrofolate + 2 Nicotinamide adenine dinucleotide - reduced + Ferredoxin (oxidized form 4:2) <=> 5-Methyltetrahydrofolate + 2 Nicotinamide adenine dinucleotide + Ferredoxin (reduced form 4:2) in the cytosol. 5,10-methylenetetrahydrofolate reductase (Ferredoxin) Electron bifurcating, no gene assigned.

Membrane bioenergetics
- FMN + H+ + Nicotinamide adenine dinucleotide phosphate - reduced => Nicotinamide adenine dinucleotide phosphate + Flavin mononucleotide reduced in the cytosol. FMN reductase  NADPH dependent, no gene assigned.

Respiratory chain
- Nicotinamide adenine dinucleotide phosphate + Reduced ferredoxin <=> H+ + Nicotinamide adenine dinucleotide phosphate - reduced + Oxidized ferredoxin in the cytosol. FRDO (EC 1.18.1.2), encoded by WP_085134730.1 and WP_085134846.1.

Galactose metabolism
- Alpha-D-Galactose 1-phosphate + H+ + UTP <=> Diphosphate + UDPgalactose in the cytosol. Galactose 1 phosphate uridylyltransferase (EC 2.7.7.64), no gene assigned.

One carbon pool by folate
- 5,6,7,8-Tetrahydrofolate + S Aminomethyldihydrolipoylprotein => 5,10-Methylenetetrahydrofolate + Ammonium + Dihydrolipolprotein in the cytosol. Glycine cleavage complex (EC 2.1.2.10), encoded by WP_085136285.1.

Glyoxylate and dicarboxylate metabolism
- Glycolate + O2 => Glyoxylate + Hydrogen peroxide in the cytosol. Glycolate oxidase (EC 1.1.3.15), encoded by WP_085135880.1 or WP_085137189.1.
- Glyoxylate + H2O + Nicotinamide adenine dinucleotide => 2 H+ + Nicotinamide adenine dinucleotide - reduced + Oxalate in the cytosol. Glyoxylate oxidase, encoded by WP_085133849.1 or WP_085136487.1.

Glycerolipid metabolism
- D-Glyceraldehyde + H2O + Nicotinamide adenine dinucleotide => (R)-Glycerate + 2 H+ + Nicotinamide adenine dinucleotide - reduced in the cytosol. D-Glyceraldehyde dehydrogenase (EC 1.2.1.3), encoded by WP_085133849.1 or WP_085136487.1.

Glyoxylate Metabolism
- ATP + (R)-Glycerate => 3-Phospho-D-glycerate + ADP + H+ in the cytosol. Glycerate kinase (EC 2.7.1.31), encoded by WP_085133891.1.
- ATP + Coenzyme A + Oxalate => AMP + Oxalyl-CoA + Diphosphate in the cytosol. OXACOAL (EC 6.2.1.8), no gene assigned.

Calvin cycle/Pentose phosphate pathway
- (R)-S-Lactoylglutathione <=> Reduced glutathione + Methylglyoxal in the cytosol. Glyoxalase I; Ni-dependent (EC 4.4.1.5), no gene assigned.

Purine metabolism
- Guanosine + H2O => Guanine + D-Ribose in the cytosol. Gnnuc (EC 3.2.2.8), no gene assigned.
- ATP + IDP => ADP + ITP in the cytosol. Nucleoside diphosphate kinase  ATPIDP (EC 2.7.4.6), encoded by WP_085134848.1.

Glutathione metabolism
- 2 Reduced glutathione + Hydrogen peroxide => Oxidized glutathione + 2 H2O in the cytosol. Glutathione peridoxase (EC 1.11.1.9), encoded by WP_085135806.1.
- ATP + 2 H2O + 5-Oxoproline => ADP + L-Glutamate + H+ + Phosphate in the cytosol. 5-Oxoproline amidohydrolase (ATP-hydrolysing) (ir) (EC 3.5.2.9), encoded by WP_085134207.1.

Glycine, serine, alanine, and threonine metabolism
- L-Homoserine + Nicotinamide adenine dinucleotide <=> L-Aspartate 4-semialdehyde + H+ + Nicotinamide adenine dinucleotide - reduced in the cytosol. HSDx (EC 1.1.1.3), encoded by WP_085128489.1.
- L-Allo-threonine => Acetaldehyde + Glycine in the cytosol. L-allo-Threonine Aldolase (EC 4.1.2.5), no gene assigned.

Channel-type facilitator
- Potassium [cytosol] + H+ [extracellular space] => H+ [cytosol] + Potassium [extracellular space]. Potassium transport out via proton antiport, encoded by WP_085129082.1 or WP_085129084.1 or WP_085135593.1 or WP_085135595.1.
- Nitrite [cytosol] => Nitrite [extracellular space]. Nitrite transport, extracellular, encoded by WP_085134208.1.

Starch and sucrose metabolism
- H2O + Maltose => 2 D-Glucose in the cytosol. Alpha glucosidase (EC 3.2.1.20), encoded by WP_085134719.1.

Fructose and mannose metabolism
- GTP + H+ + D-Mannose 1-phosphate => GDP-D-mannose + Diphosphate in the cytosol. Mannose 1 phosphate guanylyltransferase (EC 2.7.7.13), encoded by WP_085134292.1 or WP_085135605.1.
- Nicotinamide adenine dinucleotide + D-Sorbitol => D-Fructose + H+ + Nicotinamide adenine dinucleotide - reduced in the cytosol. D sorbitol dehydrogenase  D fructose producing (EC 1.1.1.15), encoded by WP_085134237.1.

Photosynthesis
- H+ + Nicotinamide adenine dinucleotide phosphate - reduced + 0.5 O2 => H2O + Nicotinamide adenine dinucleotide phosphate in the cytosol. Mehler reaction (EC 1.6.3.2), encoded by WP_085134247.1.

Inositol phosphate metabolism
- D-Glucose 6-phosphate => 1D-myo-Inositol 1-phosphate in the cytosol. Myo Inositol 1 phosphate synthase (EC 5.5.1.4), encoded by WP_085134941.1 or WP_085136147.1.

1 2 Propanediol Catabolism
- Coenzyme A + Nicotinamide adenine dinucleotide + Propanal <=> H+ + Nicotinamide adenine dinucleotide - reduced + Propanoyl-CoA in the cytosol. Methylmalonate-semialdehyde dehydrogenase (propanol) (EC 1.2.1.87), encoded by WP_085135248.1.

Inositol Metabolism
- Coenzyme A + Malonate semialdehyde + Nicotinamide adenine dinucleotide => Acetyl-CoA + CO2 + Nicotinamide adenine dinucleotide - reduced in the cytosol. Methylmalonate-semialdehyde dehydrogenase (malonic semialdehyde) (EC 1.2.1.27), encoded by WP_085135248.1.

Sugar Metabolism
- Maltoheptaose => Maltooligosyltrehalose in the cytosol. MOTS, encoded by WP_085134023.1.
- H2O + Maltooligosyltrehalose => Maltopentaose + Trehalose in the cytosol. MOTH, encoded by WP_085134022.1.

Energy Metabolism
- 3 H+ [cytosol] + Nicotinamide adenine dinucleotide - reduced [cytosol] + Ubiquinone [cytosol] => Nicotinamide adenine dinucleotide [cytosol] + 2 H+ [extracellular space] + Ubiquinol [cytosol]. NADH dehydrogenase, encoded by WP_085135824.1.
- Flavin adenine dinucleotide reduced + Ubiquinone => Flavin adenine dinucleotide oxidized + Ubiquinol in the cytosol. Succinate dehydrogenase cytochrome b, encoded by WP_085135154.1.

NAD Metabolism
- ATP + Deamino-NAD+ + L-Glutamine + H2O => AMP + L-Glutamate + H+ + Nicotinamide adenine dinucleotide + Diphosphate in the cytosol. Nicotinate-mononucleotide adenylyltransferase (EC 6.3.5.1), encoded by WP_085134746.1.
- H2O + NMN => Phosphate + N Ribosylnicotinamide C11H15N2O5 in the cytosol. Nicotinamide ribonucleotide phosphohydrolase (EC 3.1.3.5), no gene assigned.

Nicotinate and nicotinamide metabolism
- H+ + Nicotinate + 5-Phospho-alpha-D-ribose 1-diphosphate => Nicotinate D-ribonucleotide + Diphosphate in the cytosol. NAPRTase (EC 2.4.2.11), encoded by WP_085134666.1.

Other
- H+ + Ammonia <=> Ammonium in the cytosol. Ammomnium proton dissociation, spontaneous (no gene).

Biomass and maintenance functions
- ATP + H2O => ADP + H+ + Phosphate in the cytosol. Nucleoside-triphosphatase (ATP) (EC 3.6.4.9), encoded by WP_085133972.1 or WP_085136408.1 or WP_085136467.1.
- ATP + H2O => ADP + H+ + Phosphate in the cytosol. ATP maintenance requirement (EC 3.6.1.15, 3.6.1.3, 3.6.1.5), spontaneous (no gene).

Nitrite metabolism
- Nitrate + Reduced thioredoxin => H2O + Nitrite + Oxidized thioredoxin in the cytosol. NTRARz, encoded by WP_085136801.1.

Amino Acid Metabolism
- Glyceraldehyde 3-phosphate + L-Glutamine + Alpha-D-Ribose 5-phosphate => L-Glutamate + H+ + 3 H2O + Phosphate + Pyridoxal 5'-phosphate in the cytosol. Pyridoxal-5-phosphate synthase, encoded by WP_085134399.1 and WP_085134401.1.
- N2-Acetyl-L-ornithine + L-Glutamate <=> N-Acetyl-L-glutamate + Ornithine in the cytosol. Ornithine transacetylase (EC 2.3.1.35), encoded by WP_085133705.1 or WP_085136225.1.

Photorespiration/Glyoxylate Degredation
- H+ + Oxalate => CO2 + Formate in the cytosol. Oxalate decarboxylase (EC 4.1.1.2), encoded by WP_085135314.1.

Gluconeogenesis
- H+ + Pyruvate + Lipoamide => CO2 + S-Acetyldihydrolipoamide in the cytosol. Pyruvate dehydrogenase (lipoamide) (EC 1.2.4.1), encoded by WP_085135274.1 or WP_085136491.1 or (WP_085134703.1 and WP_085134704.1).
- Coenzyme A + S-Acetyldihydrolipoamide <=> Acetyl-CoA + Dihydrolipoamide in the cytosol. Pyruvate dehydrogenase (dihydrolipoamide) reversible (EC 2.3.1.12), encoded by WP_085134705.1.

Phenylalanine metabolism
- H+ + L-Phenylalanine => CO2 + Phenethylamine in the cytosol. L-Phenylalanine carboxy-lyase (EC 4.1.1.53), encoded by WP_085134546.1.
- H2O + O2 + Phenethylamine => Hydrogen peroxide + Ammonium + Phenylacetaldehyde in the cytosol. Phenethylamine oxidase (EC 1.4.3.6), no gene assigned.

Respiration
- ATP + Diphosphate => ADP + Inorganic triphosphate in the cytosol. Polyphosphate kinase, encoded by WP_085134260.1 or WP_085137681.1.
- ATP + Phosphate => ADP + Diphosphate in the cytosol. Polyphosphate kinase, encoded by WP_085134260.1.

CoA Biosynthesis
- D-4'-Phosphopantothenate + ATP + L-Cysteine => N-((R)-4-Phosphopantothenoyl)-L-cysteine + AMP + H+ + Diphosphate in the cytosol. 4'-Phosphopantothenate:L-cysteine ligase (EC 6.3.2.5), encoded by WP_085134636.1.

Vitamin B6 metabolism
- O2 + Pyridoxine => Hydrogen peroxide + Pyridoxal in the cytosol. Pyridoxine oxidase (EC 1.4.3.5), encoded by WP_085133883.1 or WP_085135085.1.

Pyridoxine Metabolism
- 2 Hydrogen peroxide + Pyridoxamine => 2 H2O + Ammonium + 0.5 O2 + Pyridoxal in the cytosol. Pyridoxal oxidase (EC 1.4.3.5), encoded by WP_085133883.1 or WP_085135085.1.

Nucleotides
- ATP + H+ + Sulfate => Adenosine 5'-phosphosulfate + Diphosphate in the cytosol. Sulfate adenylyltransferase (EC 2.7.7.4), encoded by WP_085133749.1 and WP_085133750.1.

Secondary transporters
- H+ [extracellular space] + D-Sorbitol [extracellular space] => H+ [cytosol] + D-Sorbitol [cytosol]. D sorbitol transport in via proton symport, no gene assigned.

Cofactor Metabolism
- Isochorismate + Succinic semialdehyde => 2-Succinyl-6-hydroxy-2,4-cyclohexadiene-1-carboxylate + Pyruvate in the cytosol. SHCHCS, encoded by WP_085136630.1.
- Fe2+ + Sirohydrochlorin 2 => 2 H+ + Siroheme in the cytosol. SHCHF2, encoded by WP_085137830.1.

Alanine, aspartate and glutamate metabolism
- Pyruvate + L-Serine <=> L-Alanine + Hydroxypyruvate in the cytosol. Serine-pyruvate aminotransferase (EC 2.6.1.51), no gene assigned.

Oxidoreduction of electron transfer metabolites
- H+ + Nicotinamide adenine dinucleotide phosphate - reduced + Succinyl-CoA <=> Coenzyme A + Nicotinamide adenine dinucleotide phosphate + Succinic semialdehyde in the cytosol. Succinyl-coA reductase (NADPH) (EC 1.2.1.76), encoded by WP_085135224.1.

Aromatic Compound degradation
- 4 H+ + Succinyl-CoA + Benzoate <=> Succinate + Benzoyl-CoA in the cytosol. Succinyl:benzoate CoA transferase, encoded by WP_085135562.1.
- 4-Hydroxybenzoate + Succinyl-CoA <=> Succinate + 4 hydroxybenoyl CoA in the cytosol. Succinyl:4-hydroxybenzoate CoA transferase, encoded by WP_085135562.1.

Cofactor and Prosthetic Group Metabolism
- Hydrogen peroxide + Reduced thioredoxin => 2 H2O + Oxidized thioredoxin in the cytosol. Hydrogen peroxide reductase (thioredoxin) (EC 1.11.1.16), encoded by WP_085135806.1 or (WP_085134609.1 and WP_085134834.1) or (WP_085134609.1 and WP_085136801.1) or (WP_085134834.1 and WP_085136127.1).

Tryptophan metabolism
- 2-Oxoglutarate + L-Tryptophan <=> L-Glutamate + Indolepyruvate in the cytosol. Tryptophan transaminase (EC 2.6.1.27), encoded by WP_085133747.1.

Nucleotides and nucleic acids
- 2 H2O + O2 + Urate => Allantoin + CO2 + Hydrogen peroxide in the cytosol. Uricase (EC 1.7.3.3), no gene assigned.